Gluconeogenesis in Pontibacillus marinus BH030004 = DSM 16465

Class: Carbohydrate biosynthesis. Proteins placed by automatic annotation (unreviewed entries).

Member: fructose-bisphosphatase (EC 3.1.3.11). Genes: fbp (N783_02465, A0A0A5GFQ5)
  beta-D-fructose 1,6-bisphosphate + H2O = beta-D-fructose 6-phosphate + phosphate [RHEA:11064]
Member: glucose-6-phosphate isomerase (EC 5.3.1.9). Genes: pgi (N783_12280, A0A0A5G590)
  alpha-D-glucose 6-phosphate = beta-D-fructose 6-phosphate [RHEA:11816]
Member: triose-phosphate isomerase (EC 5.3.1.1). Genes: tpiA (N783_12025, A0A0A5G636)
  D-glyceraldehyde 3-phosphate = dihydroxyacetone phosphate [RHEA:18585]
Member: phosphoenolpyruvate carboxykinase (ATP) (EC 4.1.1.49). Genes: pckA (N783_20410, A0A0A5FUI5)
  oxaloacetate + ATP = phosphoenolpyruvate + ADP + CO2 [RHEA:18617]
Member: L-serine ammonia-lyase (EC 4.3.1.17). Genes: N783_03710 (A0A0A5FXC3)
  L-serine = pyruvate + NH4(+) [RHEA:19169]
